# mitochondria fission pathway

Organism: Sus scrofa
Source: Rat Genome Database Pathway Ontology annotations
Evidence codes: ISO sequence orthology

The events leading to fission of mitochondria. Fission allows mitochondria to divide and grow and also to isolate and remove defective organelles.

Genes annotated directly (8):
- FGD4 (FYVE, RhoGEF and PH domain containing 4): ISO PMID:21683788
- FIS1 (fission, mitochondrial 1): ISO PMID:21683788
- GDAP1 (ganglioside induced differentiation associated protein 1): ISO PMID:21683788
- MFF (mitochondrial fission factor): ISO PMID:21683788
- MIEF1 (mitochondrial elongation factor 1): ISO PMID:21683788
- MIEF2 (mitochondrial elongation factor 2): ISO PMID:21683788
- MTFP1 (mitochondrial fission process 1): ISO PMID:21683788
- SH3GLB1 (SH3 domain containing GRB2 like, endophilin B1): ISO PMID:21683788

Identifier: PW:0001998
Parent terms: part of mitochondria dynamics pathway
